Lipid metabolism > galactolipid and sulfolipid biosynthesis > galactolipid galactosyltransferase (SFR2)
Pisum sativum, MapMan bin assignment (PLAZA 5.0)

Identifier: 5.3.4
Parent bin: Lipid metabolism > galactolipid and sulfolipid biosynthesis

Genes assigned to this bin (1):
- Psat0s1953g0360
